Carbohydrate metabolism
Asparagus officinalis, MapMan bin assignment (PLAZA 5.0)

Identifier: 3
Child terms with annotated genes: Carbohydrate metabolism > sucrose metabolism (55); Carbohydrate metabolism > gluconeogenesis (4); Carbohydrate metabolism > fermentation (5); Carbohydrate metabolism > plastidial glycolysis (13); Carbohydrate metabolism > nucleotide sugar biosynthesis (46); Carbohydrate metabolism > starch metabolism (49); Carbohydrate metabolism > trehalose metabolism (5); Carbohydrate metabolism > oligosaccharide metabolism (7); Carbohydrate metabolism > sorbitol metabolism (2); Carbohydrate metabolism > mannose metabolism (5); Carbohydrate metabolism > galactose metabolism (3); Carbohydrate metabolism > ribose metabolism (1); Carbohydrate metabolism > oxidative pentose phosphate pathway (15)

Carbohydrate metabolism > sucrose metabolism (55):
evm.TU.AsparagusV1_01.1417.V1.1, evm.TU.AsparagusV1_01.2150.V1.1, evm.TU.AsparagusV1_01.2610.V1.1, evm.TU.AsparagusV1_01.294.V1.1, evm.TU.AsparagusV1_02.2225.V1.1, evm.TU.AsparagusV1_02.588.V1.1, evm.TU.AsparagusV1_02.824.V1.1, evm.TU.AsparagusV1_02.831.V1.1, evm.TU.AsparagusV1_03.1386.V1.1, evm.TU.AsparagusV1_03.3119.V1.1, evm.TU.AsparagusV1_03.683.V1.1, evm.TU.AsparagusV1_03.716.V1.1, evm.TU.AsparagusV1_04.1354.V1.1, evm.TU.AsparagusV1_04.2417.V1.1, evm.TU.AsparagusV1_04.2700.V1.1, evm.TU.AsparagusV1_04.3116.V1.1, evm.TU.AsparagusV1_04.3494.V1.1, evm.TU.AsparagusV1_04.592.V1.1, evm.TU.AsparagusV1_04.842.V1.1, evm.TU.AsparagusV1_05.2132.V1.1, evm.TU.AsparagusV1_05.2681.V1.1, evm.TU.AsparagusV1_05.3290.V1.1, evm.TU.AsparagusV1_05.340.V1.1, evm.TU.AsparagusV1_05.85.V1.1, evm.TU.AsparagusV1_06.1512.V1.1,
evm.TU.AsparagusV1_06.351.V1.1, evm.TU.AsparagusV1_06.549.V1.1, evm.TU.AsparagusV1_07.1207.V1.1, evm.TU.AsparagusV1_07.1417.V1.1, evm.TU.AsparagusV1_07.1570.V1.1, evm.TU.AsparagusV1_07.186.V1.1, evm.TU.AsparagusV1_07.2133.V1.1, evm.TU.AsparagusV1_07.2347.V1.1, evm.TU.AsparagusV1_07.2527.V1.1, evm.TU.AsparagusV1_07.3486.V1.1, evm.TU.AsparagusV1_07.3667.V1.1, evm.TU.AsparagusV1_07.567.V1.1, evm.TU.AsparagusV1_08.1120.V1.1, evm.TU.AsparagusV1_08.231.V1.1, evm.TU.AsparagusV1_08.233.V1.1, evm.TU.AsparagusV1_08.2652.V1.1, evm.TU.AsparagusV1_08.2913.V1.1, evm.TU.AsparagusV1_08.2921.V1.1, evm.TU.AsparagusV1_08.3108.V1.1, evm.TU.AsparagusV1_08.3253.V1.1, evm.TU.AsparagusV1_08.3523.V1.1, evm.TU.AsparagusV1_09.1067.V1.1, evm.TU.AsparagusV1_09.459.V1.1, evm.TU.AsparagusV1_09.77.V1.1, evm.TU.AsparagusV1_10.1019.V1.1,
evm.TU.AsparagusV1_10.1381.V1.1, evm.TU.AsparagusV1_10.1753.V1.1, evm.TU.AsparagusV1_10.900.V1.1, evm.TU.AsparagusV1_Unassigned.1172.V1.1, evm.TU.AsparagusV1_Unassigned.888.V1.1

Carbohydrate metabolism > gluconeogenesis (4):
evm.TU.AsparagusV1_03.963.V1.1, evm.TU.AsparagusV1_07.921.V1.1, evm.TU.AsparagusV1_04.842.V1.1, evm.TU.AsparagusV1_04.14.V1.1

Carbohydrate metabolism > fermentation (5):
evm.TU.AsparagusV1_01.1966.V1.1 evm.TU.AsparagusV1_02.623.V1.1 evm.TU.AsparagusV1_05.2015.V1.1 evm.TU.AsparagusV1_05.494.V1.1 evm.TU.AsparagusV1_07.672.V1.1

Carbohydrate metabolism > plastidial glycolysis (13):
evm.TU.AsparagusV1_03.569.V1.1 evm.TU.AsparagusV1_01.320.V1.1 evm.TU.AsparagusV1_02.731.V1.1 evm.TU.AsparagusV1_08.471.V1.1 evm.TU.AsparagusV1_03.1782.V1.1 evm.TU.AsparagusV1_07.3525.V1.1 evm.TU.AsparagusV1_08.171.V1.1 evm.TU.AsparagusV1_06.667.V1.1 evm.TU.AsparagusV1_03.1069.V1.1 evm.TU.AsparagusV1_09.993.V1.1 evm.TU.AsparagusV1_03.179.V1.1 evm.TU.AsparagusV1_04.1733.V1.1 evm.TU.AsparagusV1_01.2833.V1.1

Carbohydrate metabolism > nucleotide sugar biosynthesis (46):
- evm.TU.AsparagusV1_01.1519.V1.1
- evm.TU.AsparagusV1_01.2076.V1.1
- evm.TU.AsparagusV1_01.724.V1.1
- evm.TU.AsparagusV1_02.164.V1.1
- evm.TU.AsparagusV1_02.201.V1.1
- evm.TU.AsparagusV1_03.2052.V1.1
- evm.TU.AsparagusV1_03.616.V1.1
- evm.TU.AsparagusV1_04.1163.V1.1
- evm.TU.AsparagusV1_04.2069.V1.1
- evm.TU.AsparagusV1_05.1234.V1.1
- evm.TU.AsparagusV1_05.2724.V1.1
- evm.TU.AsparagusV1_05.290.V1.1
- evm.TU.AsparagusV1_05.2954.V1.1
- evm.TU.AsparagusV1_05.3433.V1.1
- evm.TU.AsparagusV1_05.3534.V1.1
- evm.TU.AsparagusV1_05.3562.V1.1
- evm.TU.AsparagusV1_05.766.V1.1
- evm.TU.AsparagusV1_06.128.V1.1
- evm.TU.AsparagusV1_06.18.V1.1
- evm.TU.AsparagusV1_06.1927.V1.1
- evm.TU.AsparagusV1_06.41.V1.1
- evm.TU.AsparagusV1_07.2159.V1.1
- evm.TU.AsparagusV1_07.245.V1.1
- evm.TU.AsparagusV1_07.2513.V1.1
- evm.TU.AsparagusV1_07.2721.V1.1
- evm.TU.AsparagusV1_07.289.V1.1
- evm.TU.AsparagusV1_07.2955.V1.1
- evm.TU.AsparagusV1_07.305.V1.1
- evm.TU.AsparagusV1_07.310.V1.1
- evm.TU.AsparagusV1_07.830.V1.1
- evm.TU.AsparagusV1_07.952.V1.1
- evm.TU.AsparagusV1_08.1274.V1.1
- evm.TU.AsparagusV1_08.1341.V1.1
- evm.TU.AsparagusV1_08.1451.V1.1
- evm.TU.AsparagusV1_08.2099.V1.1
- evm.TU.AsparagusV1_08.2949.V1.1
- evm.TU.AsparagusV1_08.2957.V1.1
- evm.TU.AsparagusV1_08.3479.V1.1
- evm.TU.AsparagusV1_08.3645.V1.1
- evm.TU.AsparagusV1_08.408.V1.1
- evm.TU.AsparagusV1_09.1092.V1.1
- evm.TU.AsparagusV1_09.1093.V1.1
- evm.TU.AsparagusV1_09.468.V1.1
- evm.TU.AsparagusV1_09.92.V1.1
- evm.TU.AsparagusV1_10.1148.V1.1
- evm.TU.AsparagusV1_10.123.V1.1

Carbohydrate metabolism > starch metabolism (49):
- evm.TU.AsparagusV1_01.1059.V1.1
- evm.TU.AsparagusV1_01.1898.V1.1
- evm.TU.AsparagusV1_01.2028.V1.1
- evm.TU.AsparagusV1_01.2715.V1.1
- evm.TU.AsparagusV1_01.2731.V1.1
- evm.TU.AsparagusV1_01.2957.V1.1
- evm.TU.AsparagusV1_01.3128.V1.1
- evm.TU.AsparagusV1_01.3595.V1.1
- evm.TU.AsparagusV1_01.3605.V1.1
- evm.TU.AsparagusV1_01.409.V1.1
- evm.TU.AsparagusV1_01.823.V1.1
- evm.TU.AsparagusV1_02.427.V1.1
- evm.TU.AsparagusV1_03.1512.V1.1
- evm.TU.AsparagusV1_03.1686.V1.1
- evm.TU.AsparagusV1_03.1716.V1.1
- evm.TU.AsparagusV1_03.2760.V1.1
- evm.TU.AsparagusV1_03.321.V1.1
- evm.TU.AsparagusV1_03.362.V1.1
- evm.TU.AsparagusV1_03.948.V1.1
- evm.TU.AsparagusV1_04.1268.V1.1
- evm.TU.AsparagusV1_04.1301.V1.1
- evm.TU.AsparagusV1_04.2225.V1.1
- evm.TU.AsparagusV1_04.2364.V1.1
- evm.TU.AsparagusV1_04.3159.V1.1
- evm.TU.AsparagusV1_04.3464.V1.1
- evm.TU.AsparagusV1_05.1366.V1.1
- evm.TU.AsparagusV1_05.3271.V1.1
- evm.TU.AsparagusV1_05.785.V1.1
- evm.TU.AsparagusV1_06.170.V1.1
- evm.TU.AsparagusV1_06.1812.V1.1
- evm.TU.AsparagusV1_06.732.V1.1
- evm.TU.AsparagusV1_07.1036.V1.1
- evm.TU.AsparagusV1_07.1499.V1.1
- evm.TU.AsparagusV1_07.1769.V1.1
- evm.TU.AsparagusV1_07.2113.V1.1
- evm.TU.AsparagusV1_07.2541.V1.1
- evm.TU.AsparagusV1_07.2917.V1.1
- evm.TU.AsparagusV1_07.3574.V1.1
- evm.TU.AsparagusV1_07.3722.V1.1
- evm.TU.AsparagusV1_07.3905.V1.1
- evm.TU.AsparagusV1_07.867.V1.1
- evm.TU.AsparagusV1_08.3577.V1.1
- evm.TU.AsparagusV1_08.50.V1.1
- evm.TU.AsparagusV1_08.562.V1.1
- evm.TU.AsparagusV1_09.10.V1.1
- evm.TU.AsparagusV1_09.1646.V1.1
- evm.TU.AsparagusV1_10.1834.V1.1
- evm.TU.AsparagusV1_10.227.V1.1
- evm.TU.AsparagusV1_Unassigned.34.V1.1

Carbohydrate metabolism > trehalose metabolism (5):
- evm.TU.AsparagusV1_01.3481.V1.1
- evm.TU.AsparagusV1_03.193.V1.1
- evm.TU.AsparagusV1_04.3559.V1.1
- evm.TU.AsparagusV1_10.6.V1.1
- evm.TU.AsparagusV1_10.956.V1.1

Carbohydrate metabolism > oligosaccharide metabolism (7):
evm.TU.AsparagusV1_07.1203.V1.1, evm.TU.AsparagusV1_07.1204.V1.1, evm.TU.AsparagusV1_02.2200.V1.1, evm.TU.AsparagusV1_03.1041.V1.1, evm.TU.AsparagusV1_03.3143.V1.1, evm.TU.AsparagusV1_08.3272.V1.1, evm.TU.AsparagusV1_05.1342.V1.1

Carbohydrate metabolism > sorbitol metabolism (2):
- evm.TU.AsparagusV1_01.1730.V1.1
- evm.TU.AsparagusV1_Unassigned.749.V1.1

Carbohydrate metabolism > mannose metabolism (5):
- evm.TU.AsparagusV1_Unassigned.749.V1.1
- evm.TU.AsparagusV1_01.3129.V1.1
- evm.TU.AsparagusV1_06.1118.V1.1
- evm.TU.AsparagusV1_01.2979.V1.1
- evm.TU.AsparagusV1_04.1289.V1.1

Carbohydrate metabolism > galactose metabolism (3):
- evm.TU.AsparagusV1_07.2561.V1.1
- evm.TU.AsparagusV1_06.1509.V1.1
- evm.TU.AsparagusV1_08.3257.V1.1

Carbohydrate metabolism > ribose metabolism (1):
evm.TU.AsparagusV1_05.1348.V1.1

Carbohydrate metabolism > oxidative pentose phosphate pathway (15):
- evm.TU.AsparagusV1_04.1160.V1.1
- evm.TU.AsparagusV1_10.427.V1.1
- evm.TU.AsparagusV1_04.987.V1.1
- evm.TU.AsparagusV1_04.1347.V1.1
- evm.TU.AsparagusV1_08.2106.V1.1
- evm.TU.AsparagusV1_07.1122.V1.1
- evm.TU.AsparagusV1_02.967.V1.1
- evm.TU.AsparagusV1_02.1472.V1.1
- evm.TU.AsparagusV1_04.3387.V1.1
- evm.TU.AsparagusV1_08.35.V1.1
- evm.TU.AsparagusV1_02.1043.V1.1
- evm.TU.AsparagusV1_03.2512.V1.1
- evm.TU.AsparagusV1_03.541.V1.1
- evm.TU.AsparagusV1_01.924.V1.1
- evm.TU.AsparagusV1_10.123.V1.1
